Organism: Panicum virgatum
Source: PlantRegMap (part 3 of 3)

Genes with the motif in their promoter, continued:
Pavir.3KG506400, Pavir.2NG251800, Pavir.1NG241200, Pavir.1KG550100, Pavir.9NG769900, Pavir.9NG582600, Pavir.3KG115000, Pavir.5NG333800, Pavir.J250200, Pavir.3KG154900, Pavir.3KG012900, Pavir.3KG062900, Pavir.6KG001700, Pavir.6NG002200, Pavir.3KG553500, Pavir.4NG205800, Pavir.9KG394800, Pavir.5KG033600, Pavir.6KG395000, Pavir.9NG368000, Pavir.3KG066800, Pavir.J530400, Pavir.9NG650500, Pavir.3NG153000, Pavir.1NG121800,
Pavir.8KG229000, Pavir.7KG071500, Pavir.6KG077900, Pavir.5NG466900, Pavir.9NG545000, Pavir.7NG029300, Pavir.J508500, Pavir.2NG257900, Pavir.6KG336700, Pavir.1KG002600, Pavir.6NG211600, Pavir.9NG144900, Pavir.7NG440300, Pavir.9KG520500, Pavir.1KG431000, Pavir.5KG753200, Pavir.2KG478800, Pavir.J570200, Pavir.6KG018400, Pavir.3NG217300, Pavir.8NG224800, Pavir.3KG104800, Pavir.1KG161700, Pavir.1NG218000, Pavir.8NG187800,
Pavir.9KG291400, Pavir.6KG020500, Pavir.5NG153100, Pavir.6KG117800, Pavir.5KG200900, Pavir.6NG120700, Pavir.2NG100600, Pavir.2KG001500, Pavir.2NG341500, Pavir.5NG438200, Pavir.2NG336000, Pavir.J183900, Pavir.J766300, Pavir.9NG819300, Pavir.3NG115300, Pavir.9KG608800, Pavir.8NG291000, Pavir.2NG530300, Pavir.9NG799000, Pavir.9NG781200, Pavir.1NG256800, Pavir.8KG142800, Pavir.9KG083700, Pavir.5KG692300, Pavir.J348900,
Pavir.4KG130100, Pavir.9NG765300, Pavir.8NG139800, Pavir.8NG243200, Pavir.8KG082800, Pavir.6NG022600, Pavir.4NG151200, Pavir.J758500, Pavir.3NG195500, Pavir.2KG285700, Pavir.6NG016600, Pavir.2NG150800, Pavir.3NG065600, Pavir.5NG477700, Pavir.9KG536800, Pavir.2NG617500, Pavir.7KG259200, Pavir.9KG440000, Pavir.9NG626100, Pavir.8KG012100, Pavir.3NG296200, Pavir.3KG440600, Pavir.3KG424800, Pavir.3NG307800, Pavir.7KG200500,
Pavir.8KG076600, Pavir.1NG408800, Pavir.2NG286000, Pavir.5KG740800, Pavir.1NG375300, Pavir.7NG264900, Pavir.3KG376100, Pavir.3NG310300, Pavir.2NG459200, Pavir.2NG054300, Pavir.5NG115000, Pavir.2KG265700, Pavir.1NG167500, Pavir.6KG070200, Pavir.9NG708700, Pavir.J005100, Pavir.J521600, Pavir.9KG406900, Pavir.5KG491500, Pavir.9NG678900, Pavir.8KG076400, Pavir.5KG001900, Pavir.7NG441100, Pavir.3KG462600, Pavir.7KG065500,
Pavir.9NG627300, Pavir.6KG036400, Pavir.2NG193400, Pavir.1KG145900, Pavir.1KG050500, Pavir.6KG053500, Pavir.1KG108600, Pavir.4KG038500, Pavir.J629900, Pavir.J700100, Pavir.4NG169400, Pavir.1KG392000, Pavir.4KG247400, Pavir.3KG492300, Pavir.6NG363300, Pavir.8NG045600, Pavir.8KG345800, Pavir.J021200, Pavir.8NG064600, Pavir.9KG193400, Pavir.3NG181000, Pavir.3NG203400, Pavir.1KG096500, Pavir.4KG379500, Pavir.1NG361000,
Pavir.8KG118800, Pavir.6NG204800, Pavir.3KG102500, Pavir.J165600, Pavir.5KG250100, Pavir.1KG279200, Pavir.7KG390200, Pavir.5NG240200, Pavir.2KG392700, Pavir.4KG351300, Pavir.4KG343100, Pavir.8KG344900, Pavir.6KG353800, Pavir.3NG201900, Pavir.2NG410400, Pavir.2NG009500, Pavir.4NG117700, Pavir.2KG309700, Pavir.3NG321600, Pavir.9NG195500, Pavir.1KG331000, Pavir.7KG083600, Pavir.9NG188200, Pavir.9NG269400, Pavir.2KG068600,
Pavir.2NG564600, Pavir.J248200, Pavir.1NG004400, Pavir.2KG530400, Pavir.1KG528400, Pavir.2NG603600, Pavir.9NG065400, Pavir.5KG293000, Pavir.2NG359800, Pavir.8KG369500, Pavir.3KG305100, Pavir.4NG017400, Pavir.3KG042900, Pavir.2NG232000, Pavir.6NG116100, Pavir.6NG210900, Pavir.1NG323300, Pavir.1KG493600, Pavir.5NG305800, Pavir.6KG034000, Pavir.4NG149500, Pavir.2KG329100, Pavir.7KG132100, Pavir.7NG305400, Pavir.5KG477300,
Pavir.5NG647900, Pavir.6KG198700, Pavir.7KG167000, Pavir.2NG601300, Pavir.9NG571300, Pavir.8NG041400, Pavir.9NG714100, Pavir.J726800, Pavir.9NG414500, Pavir.1KG333000, Pavir.2KG026600, Pavir.6NG257200, Pavir.9NG386800, Pavir.8KG204400, Pavir.6KG119500, Pavir.1NG040600, Pavir.1KG143300, Pavir.2NG630900, Pavir.9NG622800, Pavir.3KG562000, Pavir.5KG357600, Pavir.9KG302500, Pavir.9NG600900, Pavir.9KG220000, Pavir.4NG172600,
Pavir.1KG047500, Pavir.2NG565900, Pavir.3KG221900, Pavir.2KG009900, Pavir.2NG305400, Pavir.4NG276300, Pavir.J158700, Pavir.3NG029600, Pavir.6NG256600, Pavir.7KG014600, Pavir.9NG730100, Pavir.2NG531700, Pavir.J332500, Pavir.5KG300900, Pavir.5KG231500, Pavir.8KG012800, Pavir.J775100, Pavir.2NG150700, Pavir.7KG147300, Pavir.3NG158600, Pavir.6KG066600, Pavir.3NG326800, Pavir.3NG121900, Pavir.4KG324000, Pavir.4NG344200,
Pavir.J158100, Pavir.3KG183600, Pavir.6NG269200, Pavir.8KG065100, Pavir.4KG232600, Pavir.5NG143400, Pavir.7NG151000, Pavir.8KG207800, Pavir.6KG089500, Pavir.3KG512900, Pavir.6KG249300, Pavir.J605300, Pavir.1KG128500, Pavir.8NG110300, Pavir.4KG340600, Pavir.3KG460200, Pavir.5KG219600, Pavir.7KG044700, Pavir.J523400, Pavir.J598600, Pavir.6NG109500, Pavir.2KG165500, Pavir.1NG221900, Pavir.9KG403600, Pavir.7NG172100,
Pavir.2NG349300, Pavir.9KG417700, Pavir.7NG273600, Pavir.9KG043200, Pavir.5KG421000, Pavir.9NG722900, Pavir.5NG282300, Pavir.9NG751400, Pavir.7KG272400, Pavir.5KG711100, Pavir.8NG254400, Pavir.1NG042000, Pavir.7KG120200, Pavir.7KG429700, Pavir.J073500, Pavir.3KG058000, Pavir.4NG026200, Pavir.8KG232100, Pavir.J236600, Pavir.9NG233600, Pavir.2NG386000, Pavir.3KG206800, Pavir.7KG183000, Pavir.1KG279100, Pavir.8NG254600,
Pavir.5NG016700, Pavir.7KG040200, Pavir.6KG388000, Pavir.4KG254000, Pavir.7KG077800, Pavir.5NG097200, Pavir.J751400, Pavir.6KG176300, Pavir.9KG092900, Pavir.1KG068500, Pavir.6NG370400, Pavir.9NG430100, Pavir.6NG047500, Pavir.9KG245300, Pavir.1NG317400, Pavir.5NG427300, Pavir.2NG585300, Pavir.9KG578000, Pavir.6NG321800, Pavir.8KG320400, Pavir.8KG189200, Pavir.3KG119100, Pavir.4KG357000, Pavir.7NG032100, Pavir.2KG312100,
Pavir.7NG099900, Pavir.J000600, Pavir.7NG418700, Pavir.9NG403700, Pavir.5KG437500, Pavir.5KG450800, Pavir.9KG552900, Pavir.7NG375200, Pavir.7KG137200, Pavir.1NG373500, Pavir.5KG750200, Pavir.5KG232200, Pavir.9NG151600, Pavir.3NG001700, Pavir.6NG081000, Pavir.7NG109400, Pavir.9KG377300, Pavir.5KG393600, Pavir.5NG119300, Pavir.9NG663300, Pavir.3KG255300, Pavir.9NG801100, Pavir.J624900, Pavir.6NG158900, Pavir.2NG083400,
Pavir.6KG066400, Pavir.7KG284100, Pavir.4KG352900, Pavir.7NG367500, Pavir.8KG386400, Pavir.J642700, Pavir.9NG136900, Pavir.J359500, Pavir.5KG517000, Pavir.1KG154600, Pavir.4NG322400, Pavir.J175800, Pavir.5NG500400, Pavir.7KG254400, Pavir.8NG132400, Pavir.2NG040300, Pavir.J044700, Pavir.5NG453500, Pavir.5KG346600, Pavir.2NG110400, Pavir.7NG031900, Pavir.1KG064800, Pavir.5KG030700, Pavir.6KG389700, Pavir.3KG123700,
Pavir.9KG315100, Pavir.9KG013900, Pavir.8KG042700, Pavir.9NG853400, Pavir.5KG777100, Pavir.3KG043000, Pavir.2NG159500, Pavir.8KG218300, Pavir.9NG627900, Pavir.2KG500700, Pavir.6KG057100, Pavir.2NG164400, Pavir.2NG125600, Pavir.7NG031100, Pavir.9KG137800, Pavir.5KG197400, Pavir.3NG265700, Pavir.2KG450000, Pavir.1KG080700, Pavir.3NG090500, Pavir.4KG307400, Pavir.4KG295100, Pavir.8KG226500, Pavir.2KG467500, Pavir.2NG574500,
Pavir.6KG025400, Pavir.2KG318100, Pavir.7NG258400, Pavir.3KG575800, Pavir.7NG278400, Pavir.5NG538900, Pavir.1NG246100, Pavir.9KG423800, Pavir.5NG057600, Pavir.5KG548000, Pavir.1KG186100, Pavir.9KG441700, Pavir.6NG098500, Pavir.5KG299700, Pavir.4KG212400, Pavir.2KG414700, Pavir.3KG071900, Pavir.1KG435800, Pavir.J665700, Pavir.9NG486300, Pavir.9KG308400, Pavir.J700900, Pavir.9NG725600, Pavir.5KG665300, Pavir.9NG260800,
Pavir.7KG334900, Pavir.5KG176000, Pavir.9NG169800, Pavir.2NG173200, Pavir.J262800, Pavir.1NG083200, Pavir.5KG715800, Pavir.4KG141800, Pavir.9KG484800, Pavir.2NG596600, Pavir.2KG370900, Pavir.4NG008100, Pavir.2KG203000, Pavir.1NG122000, Pavir.9KG577700, Pavir.J487700, Pavir.2KG068500, Pavir.2NG236200, Pavir.J118800, Pavir.2KG315100, Pavir.J516800, Pavir.2KG012100, Pavir.6KG167900, Pavir.3KG332400, Pavir.8NG183600,
Pavir.7NG107600, Pavir.1NG142300, Pavir.9NG818400, Pavir.3KG498700, Pavir.8NG262100, Pavir.2KG244700, Pavir.8KG252100, Pavir.5KG483000, Pavir.J265100, Pavir.7NG372600, Pavir.5KG663800, Pavir.J461700, Pavir.9KG093100, Pavir.1NG441200, Pavir.2NG610500, Pavir.9NG154400, Pavir.3NG232000, Pavir.9NG811200, Pavir.7KG412400, Pavir.5NG445800, Pavir.8KG376300, Pavir.2NG600500, Pavir.8KG305000, Pavir.2KG387000, Pavir.5NG438400,
Pavir.9KG081200, Pavir.5KG510200, Pavir.8KG003700, Pavir.6NG184100, Pavir.5NG391300, Pavir.5NG579000, Pavir.2KG327300, Pavir.J244800, Pavir.7NG417200, Pavir.5KG401900, Pavir.5NG024900, Pavir.6KG330500, Pavir.8NG249600, Pavir.4KG143300, Pavir.3KG414000, Pavir.6NG006700, Pavir.J651000, Pavir.4KG210400, Pavir.8KG052000, Pavir.8KG036600, Pavir.4KG307600, Pavir.7NG057600, Pavir.3NG178200, Pavir.8KG337000, Pavir.3KG123600,
Pavir.6KG351300, Pavir.9NG799100, Pavir.4NG087600, Pavir.9NG111600, Pavir.1KG095000, Pavir.5KG662100, Pavir.7KG384100, Pavir.9KG084700, Pavir.4KG129200, Pavir.7NG032800, Pavir.9KG162800, Pavir.1KG489400, Pavir.8NG300500, Pavir.5KG592900, Pavir.1NG494800, Pavir.6KG193200, Pavir.1KG324600, Pavir.3KG221800, Pavir.6KG023600, Pavir.5NG248700, Pavir.5KG584500, Pavir.6KG118200, Pavir.4KG157000, Pavir.2KG560700, Pavir.6NG203200,
Pavir.1KG471200, Pavir.5NG025300, Pavir.7NG388900, Pavir.8KG361900, Pavir.3KG470700, Pavir.3NG036600, Pavir.5KG094800, Pavir.5KG481000, Pavir.9NG573500, Pavir.J021100, Pavir.5KG261600, Pavir.9KG275300, Pavir.J508600, Pavir.2KG184200, Pavir.9NG574100, Pavir.8KG052700, Pavir.8NG014900, Pavir.4NG339400, Pavir.1NG003700, Pavir.9KG127500, Pavir.3KG098000, Pavir.2KG359900, Pavir.9KG255800, Pavir.6KG183600, Pavir.6KG343400,
Pavir.6NG076100, Pavir.2NG096400, Pavir.7NG008100, Pavir.3KG115100, Pavir.J021700, Pavir.5NG261600, Pavir.7KG392100, Pavir.9NG386700, Pavir.4NG081000, Pavir.4KG146800, Pavir.3NG303900, Pavir.2NG564500, Pavir.J629500, Pavir.5KG108600, Pavir.1KG183000, Pavir.5KG339600, Pavir.J408000, Pavir.9NG267100, Pavir.5NG363900, Pavir.4KG223500, Pavir.J523100, Pavir.J442500, Pavir.J661700, Pavir.6KG042700, Pavir.9NG293100,
Pavir.7NG447000, Pavir.4KG233800, Pavir.4NG003100, Pavir.2KG245500, Pavir.5NG242400, Pavir.6KG411300, Pavir.1NG546400, Pavir.8NG297600, Pavir.1KG509700, Pavir.2NG152700, Pavir.9KG352200, Pavir.6NG037400, Pavir.8NG141300, Pavir.6NG169400, Pavir.7KG416600, Pavir.3KG151400, Pavir.4NG042400, Pavir.6KG147600, Pavir.8NG240800, Pavir.5KG285800, Pavir.8NG333100, Pavir.9NG632300, Pavir.9KG334700, Pavir.7KG409900, Pavir.1KG340600,
Pavir.3KG098200, Pavir.5KG769900, Pavir.8NG243600, Pavir.2NG049900, Pavir.4KG377400, Pavir.6KG080800, Pavir.9KG296600, Pavir.5KG756000, Pavir.3KG057400, Pavir.9KG016300, Pavir.9NG775400, Pavir.1KG001900, Pavir.1KG258100, Pavir.4KG360800, Pavir.1KG048500, Pavir.4KG306900, Pavir.5KG778400, Pavir.3KG035100, Pavir.6KG132000, Pavir.1NG323700, Pavir.5KG698600, Pavir.7NG226300, Pavir.5KG649300, Pavir.5NG360100, Pavir.9NG204200,
Pavir.7NG026200, Pavir.4NG306700, Pavir.4NG319600, Pavir.4KG130000, Pavir.6NG173700, Pavir.4NG014200, Pavir.7NG402100, Pavir.7NG333500, Pavir.8NG240600, Pavir.9KG279100, Pavir.6KG260500, Pavir.4KG173300, Pavir.5KG562500, Pavir.2KG441700, Pavir.5NG602100, Pavir.3NG077100, Pavir.6NG262900, Pavir.8KG373400, Pavir.2NG382500, Pavir.5KG204200, Pavir.4NG174300, Pavir.9NG605100, Pavir.6NG353900, Pavir.1NG394500, Pavir.1NG054500,
Pavir.2KG011100, Pavir.4KG376300, Pavir.2NG421200, Pavir.1KG320500, Pavir.7KG101700, Pavir.6KG237000, Pavir.6NG316300, Pavir.8KG125800, Pavir.J372400, Pavir.2KG066700, Pavir.1NG385800, Pavir.6NG113800, Pavir.J776500, Pavir.5NG526600, Pavir.7KG392500, Pavir.7NG268300, Pavir.7KG386500, Pavir.3KG556800, Pavir.J244000, Pavir.9NG799700, Pavir.7NG000600, Pavir.8KG354200, Pavir.1NG148200, Pavir.4NG323500, Pavir.8KG342000,
Pavir.4NG232500, Pavir.9NG187900, Pavir.6NG365600, Pavir.8KG347900, Pavir.J701100, Pavir.9NG403000, Pavir.3KG068800, Pavir.1NG257500, Pavir.5KG628000, Pavir.6KG065000, Pavir.9NG362600, Pavir.4NG336600, Pavir.2KG457900, Pavir.6KG410700, Pavir.6KG049900, Pavir.1NG420500, Pavir.3NG119200, Pavir.7KG149100, Pavir.J512800, Pavir.9NG664800, Pavir.2NG638100, Pavir.5NG299500, Pavir.5NG501600, Pavir.1KG500400, Pavir.5KG232300,
Pavir.6KG093300, Pavir.4NG211300, Pavir.4NG338500, Pavir.8KG305200, Pavir.2KG490300, Pavir.6NG062500, Pavir.3KG366600, Pavir.1KG537100, Pavir.J783700, Pavir.2KG237000, Pavir.6NG003300, Pavir.5KG000600, Pavir.6NG281300, Pavir.5NG565500, Pavir.9NG294000, Pavir.4KG195900, Pavir.4KG283000, Pavir.5KG387800, Pavir.5NG219300, Pavir.2KG113600, Pavir.7KG136100, Pavir.5KG503900, Pavir.5KG728800, Pavir.1KG549900, Pavir.7KG229700,
Pavir.2NG159400, Pavir.J757600, Pavir.1KG320700, Pavir.1NG112800, Pavir.5KG161300, Pavir.2NG202400, Pavir.3KG488000, Pavir.9NG776600, Pavir.3NG145200, Pavir.9NG464800, Pavir.2NG102600, Pavir.9NG078300, Pavir.4NG251400, Pavir.2NG573800, Pavir.1NG191100, Pavir.9KG503700, Pavir.9KG521500, Pavir.9NG006000, Pavir.7NG189300, Pavir.3KG410700, Pavir.8NG207100, Pavir.6KG067100, Pavir.5NG326900, Pavir.3KG130500, Pavir.5NG627400,
Pavir.5KG201000, Pavir.2KG016700, Pavir.6NG063000, Pavir.9NG601000, Pavir.5KG595100, Pavir.9NG765500, Pavir.1NG096600, Pavir.1KG420200, Pavir.1KG209100, Pavir.6NG153000, Pavir.6KG128500, Pavir.6KG067500, Pavir.7NG031000, Pavir.3NG111900, Pavir.3KG395200, Pavir.9KG574300, Pavir.4KG028800, Pavir.J731500, Pavir.2KG013900, Pavir.5KG626000, Pavir.5NG350500, Pavir.3KG352100, Pavir.5NG423400, Pavir.1KG292500, Pavir.9NG630400,
Pavir.1NG209700, Pavir.5KG761700, Pavir.J284800, Pavir.9NG048600, Pavir.9KG030800, Pavir.8KG355600, Pavir.4KG215300, Pavir.2KG535200, Pavir.8KG142200, Pavir.9KG543600, Pavir.9KG085400, Pavir.4KG215100, Pavir.6NG090200, Pavir.1NG258200, Pavir.2KG041100, Pavir.5KG675200, Pavir.9KG147100, Pavir.9KG179900, Pavir.9NG602600, Pavir.6KG160300, Pavir.7KG295600, Pavir.8NG300100, Pavir.9KG441200, Pavir.J600200, Pavir.3KG446100,
Pavir.6KG051500, Pavir.5KG759600, Pavir.2KG149900, Pavir.2NG068000, Pavir.5NG066500, Pavir.9KG309900, Pavir.7NG086100, Pavir.4KG035900, Pavir.5KG230700, Pavir.5KG008100, Pavir.5NG027600, Pavir.1NG110600, Pavir.1KG270900, Pavir.5KG293100, Pavir.9KG632000, Pavir.4KG321500, Pavir.9NG828200, Pavir.8NG285000, Pavir.2NG098100, Pavir.2NG046800, Pavir.9NG184100, Pavir.2NG125900, Pavir.J475900, Pavir.7NG001900, Pavir.7NG289600,
Pavir.9KG533900, Pavir.6NG014800, Pavir.9NG338000, Pavir.6NG363700, Pavir.1KG275800, Pavir.7NG176600, Pavir.6NG290500, Pavir.5NG255300, Pavir.9NG429800, Pavir.6KG051300, Pavir.1NG288200, Pavir.2NG098500, Pavir.7KG119900, Pavir.2NG106900, Pavir.5NG396300, Pavir.9KG306400, Pavir.2KG531100, Pavir.2KG079900, Pavir.1NG107000, Pavir.7KG074900, Pavir.5NG080300, Pavir.2NG543200, Pavir.5NG002900, Pavir.5NG515600, Pavir.1NG352400,
Pavir.3KG017200, Pavir.2KG138900, Pavir.1NG383100, Pavir.9NG141900, Pavir.2KG503100, Pavir.9NG156300, Pavir.3NG189500, Pavir.6NG189600, Pavir.7KG124400, Pavir.4KG011000, Pavir.4NG168500, Pavir.2KG218000, Pavir.5NG523300, Pavir.4NG085500, Pavir.1NG344800, Pavir.2NG558200, Pavir.2KG210900, Pavir.8KG381600, Pavir.9KG275800, Pavir.3KG231100, Pavir.3KG506800, Pavir.J322800, Pavir.5KG238100, Pavir.8KG049600, Pavir.1NG492900,
Pavir.6NG030100, Pavir.5NG636400, Pavir.3NG306800, Pavir.1NG548000, Pavir.6NG187400, Pavir.5KG155200, Pavir.5KG150900, Pavir.9NG001700, Pavir.7NG056400, Pavir.5KG515900, Pavir.8NG329700, Pavir.3NG218200, Pavir.8KG341700, Pavir.1NG426500, Pavir.1KG375900, Pavir.5KG648700, Pavir.2KG533100, Pavir.6NG038800, Pavir.8KG387800, Pavir.2NG596700, Pavir.9NG748900, Pavir.1NG091200, Pavir.5KG422000, Pavir.9KG315600, Pavir.8NG014500,
Pavir.1KG226700, Pavir.2NG221400, Pavir.2KG560800, Pavir.9KG252000, Pavir.9NG446200, Pavir.6KG056700, Pavir.5NG290800, Pavir.6NG299200, Pavir.8KG008100, Pavir.4NG261500, Pavir.9KG322600, Pavir.9KG431500, Pavir.3KG308000, Pavir.J329900, Pavir.2KG198300, Pavir.5KG088400, Pavir.5NG645200, Pavir.5NG591300, Pavir.7NG072100, Pavir.1KG445400, Pavir.2NG062900, Pavir.9KG393900, Pavir.J481500, Pavir.2NG300100, Pavir.3NG234500,
Pavir.3NG135800, Pavir.1KG112400, Pavir.7NG031700, Pavir.9NG280200, Pavir.8NG100000, Pavir.3KG038800, Pavir.8KG194600, Pavir.2KG017300, Pavir.J279400, Pavir.6KG320400, Pavir.7KG414000, Pavir.3NG310800, Pavir.7NG042500, Pavir.9KG361800, Pavir.9KG249200, Pavir.1KG221200, Pavir.4NG147600, Pavir.5NG230000, Pavir.7KG249100, Pavir.5KG541000, Pavir.9KG123600, Pavir.J683300, Pavir.6KG338600, Pavir.5KG198100, Pavir.1NG089500,
Pavir.3KG246000, Pavir.5KG262300, Pavir.5NG163500, Pavir.3KG425300, Pavir.7NG295400, Pavir.6NG173400, Pavir.5NG443700, Pavir.7NG098800, Pavir.4KG203100, Pavir.2NG353100, Pavir.2NG046000, Pavir.1NG031000, Pavir.8NG303700, Pavir.3KG446600, Pavir.8NG148700, Pavir.6NG074500, Pavir.9NG829000, Pavir.2NG613300, Pavir.3NG259900, Pavir.9KG221000, Pavir.5KG138300, Pavir.6KG200200, Pavir.9KG522100, Pavir.J767500, Pavir.9NG159900,
Pavir.5KG593000, Pavir.J576400, Pavir.9NG462500, Pavir.5NG572200, Pavir.1KG209300, Pavir.6KG310400, Pavir.5NG532800, Pavir.J386700, Pavir.8KG051200, Pavir.5KG420500, Pavir.9NG012200, Pavir.6NG220600, Pavir.9NG229600, Pavir.J463700, Pavir.8NG061400, Pavir.2KG172200, Pavir.5KG567400, Pavir.5NG204300, Pavir.6KG275900, Pavir.3NG191900, Pavir.8NG238600, Pavir.8KG172200, Pavir.9NG779300, Pavir.4NG317000, Pavir.9NG662300,
Pavir.5KG012700, Pavir.9NG593800, Pavir.9KG285300, Pavir.3KG518400, Pavir.8NG253900, Pavir.5NG142300, Pavir.J271600, Pavir.9NG535600, Pavir.8KG361800, Pavir.9KG296800, Pavir.3KG548300, Pavir.9NG371000, Pavir.2NG520700, Pavir.2NG341200, Pavir.9NG543500, Pavir.8NG077400, Pavir.2KG214800, Pavir.7NG195700, Pavir.2NG246400, Pavir.5KG719500, Pavir.8NG217300, Pavir.6NG226100, Pavir.5KG663700, Pavir.1KG415200, Pavir.1NG291100,
Pavir.J183400, Pavir.5KG593100, Pavir.9NG838400, Pavir.3NG242500, Pavir.2KG000700, Pavir.1KG065400, Pavir.2KG478500, Pavir.1NG250900, Pavir.1NG335400, Pavir.9NG377400, Pavir.4KG012000, Pavir.8NG183700, Pavir.1KG194400, Pavir.1KG015300, Pavir.1NG104300, Pavir.3NG226200, Pavir.2KG425700, Pavir.1KG024800, Pavir.1KG269700, Pavir.7KG106500, Pavir.5KG048400, Pavir.7KG334100, Pavir.7NG166400, Pavir.3NG014000, Pavir.8KG376100,
Pavir.4KG155100, Pavir.9KG512000, Pavir.1KG067700, Pavir.2NG613700, Pavir.7NG228700, Pavir.7KG169500, Pavir.6KG332600, Pavir.9KG277100, Pavir.5KG415400, Pavir.5KG247800, Pavir.6KG007000, Pavir.4KG339300, Pavir.8NG309800, Pavir.5KG173600, Pavir.9KG392900, Pavir.2KG060600, Pavir.9NG368600, Pavir.7KG267600, Pavir.5NG125700

Regulon: Pavir.5NG011100 targets
